Organism: Paenibacillus vortex V453. Proteins placed by automatic annotation (unreviewed entries).

Member: glucose-1-phosphate adenylyltransferase (EC 2.7.7.27). Genes: glgC (PVOR_14684, A0A2R9SVC3), glgC (PVOR_09530, A0A2R9SYW3)
  alpha-D-glucose 1-phosphate + ATP + H(+) = ADP-alpha-D-glucose + diphosphate [RHEA:12120]
Other members. Genes: glgB (PVOR_14689, A0A2R9SVB0)

Pathway: glycogen biosynthesis (glycan biosynthesis) in Paenibacillus vortex V453.
